Gut microbiome atlas model msp_0415: Alanine, aspartate and glutamate metabolism
Organism: Coprobacter sp. CIM:MAG 570 (metagenomic species pangenome msp_0415)
20 reactions.
The model file names no subsystems; reactions are grouped by the subsystem or pathway that their identifiers have in BiGG, VMH, KEGG or MetaCyc, so a group may be only a fragment of its pathway.

reaction | equation | compartment | EC | gene rule | PMID
2-Oxoglutaramate amidohydrolase | H2O + 2-Oxoglutaramate -> NH3 + 2-Oxoglutarate | cytosol | 3.5.1.3 | - | -
L-Glutamate:NADP+ oxidoreductase (transaminating) | NADPH + 2-Oxoglutarate + L-Glutamine + H+ -> NADP + 2 L-Glutamate | cytosol | 1.4.1.13 | - | -
L-Glutamate:ammonia ligase (ADP-forming) | ATP + NH3 + L-Glutamate -> ADP + Phosphate + L-Glutamine + H+ | cytosol | 6.3.1.2 | - | -
L-Glutamine amidohydrolase | H2O + L-Glutamine -> NH3 + L-Glutamate | cytosol | 3.5.1.2, 3.5.1.38, 6.3.5.5 | - | -
L-Alanine:2-oxoglutarate aminotransferase | 2-Oxoglutarate + L-Alanine <-> Pyruvate + L-Glutamate | cytosol | 2.6.1.2 | - | -
L-Alanine:NAD+ oxidoreductase (deaminating) | NADH + NH3 + Pyruvate + H+ -> H2O + NAD + L-Alanine | cytosol | 1.4.1.1 | - | -
L-Glutamate 1-carboxy-lyase | L-Glutamate + H+ -> CO2 + GABA | cytosol | 4.1.1.15, 4.1.1.19 | - | -
4-Aminobutanoate:2-oxoglutarate aminotransferase | 2-Oxoglutarate + GABA <-> L-Glutamate + 4-Oxobutanoate | cytosol | 2.6.1.19 | - | -
L-Aspartate:2-oxoglutarate aminotransferase | 2-Oxoglutarate + L-Aspartate <-> L-Glutamate + Oxaloacetate | cytosol | 2.6.1.1 | - | -
L-aspartate:L-glutamine amido-ligase (AMP-forming) | H2O + ATP + L-Aspartate + L-Glutamine -> PPi + AMP + L-Glutamate + L-Asparagine | cytosol | 6.3.5.4 | - | -
L-Asparagine amidohydrolase | H2O + L-Asparagine -> NH3 + L-Aspartate | cytosol | 3.5.1.1, 3.5.1.38 | - | -
L-Aspartic acid:oxygen oxidoreductase (deaminating) | H2O + O2 + L-Aspartate -> NH3 + H2O2 + Oxaloacetate | cytosol | 1.4.3.2, 1.4.3.16 | - | -
L-Aspartate 4-carboxy-lyase | L-Aspartate + H+ -> CO2 + L-Alanine | cytosol | 4.1.1.12 | - | -
L-Aspartate:ammonia ligase (AMP-forming) | ATP + NH3 + L-Aspartate -> PPi + AMP + L-Asparagine | cytosol | 6.3.1.1 | - | -
L-Aspartate racemase | L-Aspartate <-> D-Aspartate | cytosol | 5.1.1.13 | - | -
L-Citrulline:L-aspartate ligase (AMP-forming) | ATP + L-Aspartate + Citrulline <-> PPi + AMP + L-Argininosuccinate | cytosol | 6.3.4.5 | - | -
N-(L-Argininosuccinate) arginie-lyase | L-Argininosuccinate -> L-Arginine + Fumarate | cytosol | 4.3.2.1 | - | -
L-Glutamine:D-fructose-6-phosphate aminotransferase (hexose | L-Glutamine + D-fructose-6-phosphate -> L-Glutamate + D-Glucosamine phosphate | cytosol | 2.6.1.16 | - | -
L-Glutamate:NADP+ oxidoreductase (deaminating) | NADPH + NH3 + 2-Oxoglutarate + H+ -> H2O + NADP + L-Glutamate | cytosol | 1.4.1.3, 1.4.1.4 | - | -
2-Oxosuccinamate amidohydrolase | H2O + 2-Oxosuccinamate -> NH3 + Oxaloacetate | cytosol | 3.5.1.3 | - | -